# Acarbose and validamycin biosynthesis - Paenibacillus spongiae
KEGG pathway pspn00525
Organism: Paenibacillus spongiae (Prokaryotes > Bacteria > Bacilli > Paenibacillus)
The steps and any description are KEGG's general ones. This genome's genes are matched to them by orthology.
Class: Metabolism > Biosynthesis of other secondary metabolites

Reactions:
D-Glucose 1-phosphate => dTDP-glucose. dTTP + D-Glucose 1-phosphate <=> Diphosphate + dTDP-glucose (R02328, EC 2.7.7.24). Catalysed by glucose-1-phosphate thymidylyltransferase: L1F29_24665, L1F29_24720.
dTDP-glucose => dTDP-4-oxo-6-deoxy-D-glucose. dTDP-glucose <=> dTDP-4-oxo-6-deoxy-D-glucose + H2O (R06513, EC 4.2.1.46). Catalysed by dTDP-glucose 4,6-dehydratase: rfbB (L1F29_07350).

Compounds on the reference map, across all species:
D-Glucose 1-phosphate; dTDP-glucose; dTDP-4-amino-4,6-dideoxy-D-glucose; Acarbose; dTDP-4-oxo-6-deoxy-D-glucose; Validamycin A; 2-epi-5-epi-Valiolone; 2-epi-5-epi-Valiolone 7-phosphate; 5-epi-Valiolone 7-phosphate; 5-epi-Valiolone; 2-Keto-5-epi-valiolone; Valienone; Valienone 7-phosphate; Salbostatin; Cetoniacytone A; Validoxylamine A; alpha-D-Sedoheptulopyranose 7-phosphate; Acarbose 7IV-phosphate; 5-epi-Valiolol 7-phosphate; 1-epi-Valienol 7-phosphate; 1,7-Diphospho-1-epi-valienol; NDP-1-epi-valienol 7-phosphate; dTDP-acarviose-7-phosphate; 1-epi-Valienol 1-phosphate; NDP-1-epi-valienol; Salbostatin 6'-phosphate; Validamine 7-phosphate; Validone 7-phosphate; Validoxylamine A 7'-phosphate; 2-Amino-5-epi-valiolone; 2-Aminovalienone; Cetoniacytone B; Validamycin B; Valienol 1-phosphate; GDP-valienol; Valienol 7-phosphate

Related pathways:
Pentose phosphate pathway; Amino sugar and nucleotide sugar metabolism
